Galactose metabolism in Pyramidobacter porci

Class: Carbohydrate metabolism. Proteins placed by automatic annotation (unreviewed entries).

Member: UDP-glucose 4-epimerase (EC 5.1.3.2). Genes: galE (FYJ74_09945, A0A6L5YFF2)
  UDP-alpha-D-glucose = UDP-alpha-D-galactose [RHEA:22168]
